Oxidative phosphorylation - Citrifermentans bemidjiense
KEGG pathway gbm00190
Organism: Citrifermentans bemidjiense (Prokaryotes > Bacteria > Thermodesulfobacteriota > Citrifermentans)
Derived from the reference map by orthology, which does not show that the pathway is active here.
Class: Metabolism > Energy metabolism

Reactions:
* Succinate + Quinone => Fumarate + Hydroquinone. Quinone + Succinate <=> Hydroquinone + Fumarate (R02164, EC 1.3.5.1). Catalysed by succinate dehydrogenase flavoprotein subunit: frdA (Gbem_3333); succinate dehydrogenase iron-sulfur subunit: frdB (Gbem_3332); succinate dehydrogenase cytochrome b subunit: frdC (Gbem_3334).
* Ubiquinone + NADH + H+ => Ubiquinol + NAD+. Ubiquinone + NADH + H+ + 4 H+ <=> Ubiquinol + NAD+ + 4 H+ (R11945, EC 7.1.1.2). Catalysed by NADH-quinone oxidoreductase subunit A: nuoA-2 (Gbem_0179), nuoA-1 (Gbem_3926); NADH-quinone oxidoreductase subunit B: nuoB (Gbem_3925); NADH-quinone oxidoreductase subunit C: cooU (Gbem_0068), nuoC (Gbem_3924); NADH-quinone oxidoreductase subunit D: nuoD (Gbem_3923); NADH-quinone oxidoreductase subunit E: nuoE-2 (Gbem_0177), bamG (Gbem_1449), nuoE-1 (Gbem_3922); NADH-quinone oxidoreductase subunit F: nuoF-2 (Gbem_0176), bamH (Gbem_1450), nuoF-1 (Gbem_3921); NADH-quinone oxidoreductase subunit G: nuoG-2 (Gbem_0175), nuoG-1 (Gbem_3920); NADH-quinone oxidoreductase subunit H: nuoH-2 (Gbem_0174), nuoH-1 (Gbem_3919); NADH-quinone oxidoreductase subunit I: nuoI-2 (Gbem_0172), nuoI-1 (Gbem_3918); NADH-quinone oxidoreductase subunit J: nuoJ-2 (Gbem_0171), nuoJ-1 (Gbem_3917); NADH-quinone oxidoreductase subunit K: nuoK-2 (Gbem_0170), nuoK-1 (Gbem_3916); NADH-quinone oxidoreductase subunit L: nuoL-2 (Gbem_0169), nuoL-1 (Gbem_3915); NADH-quinone oxidoreductase subunit M: nuoM-2 (Gbem_0168), nuoM-1 (Gbem_3914); NADH-quinone oxidoreductase subunit N: nuoN-2 (Gbem_0166), nuoN-1 (Gbem_3913); NADH-quinone oxidoreductase subunit B/C/D: nuoBCD (Gbem_0178).

Other genes on the map:
* cbcW (Gbem_1087): menaquinol oxidoreductase complex Cbc3, cytochrome b subunit, putative [K00412]
* ctaB (Gbem_0047): protoheme IX farnesyltransferase [K02257; EC 2.5.1.141]
* coxD (Gbem_0045): cytochrome c oxidase, coo3-type, subunit IV [K02277; EC 7.1.1.9]
* coxC (Gbem_0044): cytochrome c oxidase, coo3-type, subunit III [K02276; EC 7.1.1.9]
* coxA (Gbem_0043): cytochrome c oxidase, coo3-type, cytochrome o subunit I [K02274; EC 7.1.1.9]
* coxB (Gbem_0046): cytochrome c oxidase, coo3-type, cytochrome c subunit II, one heme-binding site [K02275; EC 7.1.1.9]
* ccoN (Gbem_0121): cytochrome c oxidase, cbb3-type, subunit I [K00404; EC 7.1.1.9]
* Gbem_1237: cytochrome c oxidase, cbb3-type, subunit I [K00404; EC 7.1.1.9]
* ccoP (Gbem_0120): cytochrome c oxidase, cbb3-type, diheme subunit [K00405]
* Gbem_1236: cytochrome c oxidase, cbb3-type, subunit II [K00405]
* cydA-1 (Gbem_1269): cytochrome bd menaquinol oxidase, subunit I [K00425; EC 7.1.1.7]
* cydA-2 (Gbem_2016): cytochrome bd menaquinol oxidase, subunit I [K00425; EC 7.1.1.7]
* cydB-1 (Gbem_1270): cytochrome bd menaquinol oxidase, subunit II [K00426; EC 7.1.1.7]
* cydB-2 (Gbem_2017): cytochrome bd menaquinol oxidase, subunit II [K00426; EC 7.1.1.7]
* Gbem_0772: hypothetical protein [K08738]
* atpA (Gbem_3952): ATP synthase F1, alpha subunit [K02111; EC 7.1.2.2, 7.2.2.1]
* atpD (Gbem_3950): ATP synthase F1, beta subunit [K02112; EC 7.1.2.2, 7.2.2.1]
* atpG (Gbem_3951): ATP synthase F1, gamma subunit [K02115]
* atpH (Gbem_3953): ATP synthase F1, delta subunit [K02113]
* atpC (Gbem_3949): ATP synthase F1, epsilon subunit [K02114]
* atpB (Gbem_3931): ATP synthase F0, A subunit [K02108]
* atpF (Gbem_3954): ATP synthase F0, B subunit [K02109]
* atpX (Gbem_3955): ATP synthase F0, B' subunit [K02109]
* atpE (Gbem_3932): ATP synthase F0, C subunit [K02110]
* Gbem_0612: CBS domain pair protein of unknown function, DRTGG and DHHA2 domain-containing [K15986; EC 3.6.1.1]
* ppk (Gbem_1031): polyphosphate kinase [K00937; EC 2.7.4.1]

Modules complete in this genome:
* NADH:quinone oxidoreductase, prokaryotes (M00144)
* Cytochrome c oxidase, prokaryotes (M00155)
* F-type ATPase, prokaryotes and chloroplasts (M00157)
